Glutathione metabolism in Microbulbifer rhizosphaerae

Class: Sulfur metabolism. Proteins placed by automatic annotation (unreviewed entries).

Member: gamma-glutamyltransferase (EC 2.3.2.2); glutathione gamma-glutamate hydrolase (EC 3.4.19.13). Genes: FHS09_002483 (A0A7W4ZAU6)
  an N-terminal (5-L-glutamyl)-[peptide] + an alpha-amino acid = 5-L-glutamyl amino acid + an N-terminal L-alpha-aminoacyl-[peptide] [RHEA:23904]
  glutathione + H2O = L-cysteinylglycine + L-glutamate [RHEA:28807]
  an S-substituted glutathione + H2O = an S-substituted L-cysteinylglycine + L-glutamate [RHEA:59468]
Member: glutathione gamma-glutamate hydrolase (EC 3.4.19.13); gamma-glutamyltransferase (EC 2.3.2.2). Genes: FHS09_002565 (A0A7W4WCG7)
  glutathione + H2O = L-cysteinylglycine + L-glutamate [RHEA:28807]
  an N-terminal (5-L-glutamyl)-[peptide] + an alpha-amino acid = 5-L-glutamyl amino acid + an N-terminal L-alpha-aminoacyl-[peptide] [RHEA:23904]
  an S-substituted glutathione + H2O = an S-substituted L-cysteinylglycine + L-glutamate [RHEA:59468]
